Glyoxylate and dicarboxylate metabolism in Haliscomenobacter hydrossis DSM 1100
Subsystem of EMBL GEMs Haliscomenobacter hydrossis DSM 1100, a genome-scale metabolic model of Haliscomenobacter hydrossis DSM 1100. It holds 5 reactions and 4 genes.
The model file names no subsystems; reactions are grouped by the subsystem or pathway that their identifiers have in BiGG, VMH, KEGG or MetaCyc, so a group may be only a fragment of its pathway.

- Formate [cytosol] + 2 Ferricytochrome c6 [periplasm] → CO2 [cytosol] + H+ [cytosol] + 2 Ferrocytochrome c6 [periplasm]. Formate Dehydrogenase (ferrocytochrome c6) (periplasm), encoded by WP_013768384.1.
- Glycolate + O2 → Glyoxylate + Hydrogen peroxide in the cytosol. Glycolate oxidase (EC 1.1.3.15), no gene assigned.
- Glyoxylate + H2O + Nicotinamide adenine dinucleotide → 2 H+ + Nicotinamide adenine dinucleotide - reduced + Oxalate in the cytosol. Glyoxylate oxidase, encoded by WP_013766847.1.
- Glyoxylate + H2O + O2 → H+ + Hydrogen peroxide + Oxalate in the cytosol. Glyoxylate dehydrogenase (EC 1.2.3.5), encoded by WP_013766570.1.
- Glycine + H2O + O2 → Glyoxylate + Hydrogen peroxide + Ammonium in the cytosol. Glycine oxidase (EC 1.4.3.19, 1.4.3.3), encoded by WP_013767577.1.